Organism: Bordetella petrii DSM 12804. Proteins placed by automatic annotation (unreviewed entries).

Sub-pathway: L-histidine from 5-phospho-alpha-D-ribose 1-diphosphate
Step 1 of 9: ATP phosphoribosyltransferase (EC 2.4.2.17). Genes: hisG (Bpet0139, A9HWD6)
  1-(5-phospho-beta-D-ribosyl)-ATP + diphosphate = 5-phospho-alpha-D-ribose 1-diphosphate + ATP [RHEA:18473]
Step 2 of 9: phosphoribosyl-ATP diphosphatase (EC 3.6.1.31). Genes: hisE (Bpet0131, A9HWB5)
  1-(5-phospho-beta-D-ribosyl)-ATP + H2O = 1-(5-phospho-beta-D-ribosyl)-5'-AMP + diphosphate + H(+) [RHEA:22828]
Step 5 of 9: imidazole glycerol-phosphate synthase (EC 4.3.2.10). Genes: hisF (Bpet0133, A9HWC0)
  5-[(5-phospho-1-deoxy-D-ribulos-1-ylimino)methylamino]-1-(5-phospho-beta-D-ribosyl)imidazole-4-carboxamide + L-glutamine = D-erythro-1-(imidazol-4-yl)glycerol 3-phosphate + 5-amino-1-(5-phospho-beta-D-ribosyl)imidazole-4-carboxamide + L-glutamate + H(+) [RHEA:24793]
Step 5 of 9: imidazole glycerol-phosphate synthase (EC 4.3.2.10); glutaminase (EC 3.5.1.2). Genes: hisH (Bpet0135, A9HWC6)
  5-[(5-phospho-1-deoxy-D-ribulos-1-ylimino)methylamino]-1-(5-phospho-beta-D-ribosyl)imidazole-4-carboxamide + L-glutamine = D-erythro-1-(imidazol-4-yl)glycerol 3-phosphate + 5-amino-1-(5-phospho-beta-D-ribosyl)imidazole-4-carboxamide + L-glutamate + H(+) [RHEA:24793]
  L-glutamine + H2O = L-glutamate + NH4(+) [RHEA:15889]
Step 7 of 9: histidinol-phosphate transaminase (EC 2.6.1.9). Genes: hisC (Bpet0137, A9HWD1), hisC (Bpet1886, A9IJI5), hisC (Bpet2024, A9IK68)
  L-histidinol phosphate + 2-oxoglutarate = 3-(imidazol-4-yl)-2-oxopropyl phosphate + L-glutamate [RHEA:23744]
Step 9 of 9: histidinol dehydrogenase (EC 1.1.1.23). Genes: hisD (Bpet0138, A9HWD4)
  L-histidinol + 2 NAD(+) + H2O = L-histidine + 2 NADH + 3 H(+) [RHEA:20641]

Pathway: L-histidine biosynthesis (amino-acid biosynthesis) in Bordetella petrii DSM 12804.
